A KEGG organism pathway
Organism: Caldimonas thermodepolymerans (Prokaryotes > Bacteria > Betaproteobacteria > Caldimonas)
Projected from a reference pathway through KEGG orthologs, so not all of it need apply to this organism.

Reactions:
- Penicillin => 6-Aminopenicillanate. Penicillin + H2O <=> Carboxylate + 6-Aminopenicillanate (R02170, EC 3.5.1.11). Catalysed by penicillin G amidase: IS481_08685.
- Penicillin => Penicilloic acid. Penicillin + H2O <=> Penicilloic acid (R06363, EC 3.5.2.6). Catalysed by beta-lactamase class A: bla (IS481_02590).

Name of this pathway: Penicillin and cephalosporin biosynthesis - Caldimonas thermodepolymerans
KEGG pathway sthm00311
Class: Metabolism > Biosynthesis of other secondary metabolites
